Type VII secretion system in Sediminibacillus dalangtanensis DP4-553-S

Genome GCF_017792025.1 (Bacilli); 1 of 11 orthologous groups present.

- EccE, Type VII secretion system protein EccE (COG6050): ERJ70_RS03135 (WP_209367128.1, 130 aa)
Not found in this genome: EccA (COG1223), EccB (COG6049), EccC (COG6062), EspE (COG6052), EspF (COG6053), EspG (COG6054), EspH (COG6055), EspJ (COG6056), EspK (COG6057), EssA (COG6051)
